One subsystem of L4mf_union_c (haecon-GEM), a genome-scale metabolic model of Haemonchus contortus: 108 reactions.

Boundary reactions, extracellular, enters the system: histidine; isoleucine; leucine; lysine; methionine; phenylalanine; threonine; tryptophan; valine; asparagine; glutamine; tyrosine; arginine; glycine; serine; aspartate; biotin; riboflavin; alpha-tocopherol; gamma-tocopherol; 1-organyl-2-lyso-sn-glycero-3-phosphocholine; calcidiol; AKG; aquacob(III)alamin; bilirubin-bisglucuronoside; deoxyguanosine; nicotinamide; retinoate; UTP; coproporphyrin III; glycogen; ATP; 1,2-diacylglycerol-LD-TAG pool; 2-lysolecithin pool; PE-LD pool; PG-CL pool; PS-LD pool; cholesterol-ester pool; FAD; apoA1; sulfotaurolithocholate; ceramide pool; malonyl-carnitine; O-butanoylcarnitine; ubiquinone; dCMP; ethanolamine-phosphate; PEP; xanthosine-5-phosphate; UDP-glucuronate; sn-glycerol-3-phosphate; O-acetylcarnitine; 3-Methylhistidine; provitamin D3; SAM; methylmalonate; hexanoyl-CoA; linoleic-carnitine; tetrahydrobiopterin; glucuronate; 13-cis-retinoate; 9-cis-retinoate; 5,10-methylene-THF; PI pool; folate; cystine; L-palmitoylcarnitine.
Boundary reactions, extracellular, both ways: H2O; CO2; proline; Pi; Fe2+; H+; H2S; heme; dihydroneopterin; fatty acid pool; acetaldehyde; adenine; adenosine; bilirubin; L-carnitine; 5-deoxyadenosine; guanine; H2O2; IMP; O2-; ribose; uracil; 6-[(1S,2R)-1,2-dihydroxy-3-triphosphooxypropyl]-7,8-dihydropterin; taurolithocholate; Decanoyl Carnitine; Hexanoyl Carnitine; 3-phospho-D-glycerate; O-propanoylcarnitine; Acetyl-L-Lysine; fumarate; sphingosine; biomass; 1,2-diacylglycerol-LD-PC pool; O2; ADP; DHAP; xanthosine; 5,6-Dihydrouracil; N-acetyl-L-alanine; xanthine; fructose-1,6-bisphosphate.

Subsystem: Exchange/demand reactions